Organism: Niastella koreensis GR20-10, genome GCF_000246855.1 (Bacteroidota); 33 of 33 orthologous groups of one pathway present.

- RplA, Ribosomal protein L1 (COG0081): NIAKO_RS24195 (WP_014221089.1, 231 aa)
- RplB, Ribosomal protein L2 (COG0090): NIAKO_RS22985 (WP_014220848.1, 279 aa)
- RplC, Ribosomal protein L3 (COG0087): NIAKO_RS23000 (WP_014220851.1, 205 aa)
- RplD, Ribosomal protein L4 (COG0088): NIAKO_RS22995 (WP_014220850.1, 210 aa)
- RplE, Ribosomal protein L5 (COG0094): NIAKO_RS22940 (WP_014220839.1, 189 aa)
- RplF, Ribosomal protein L6P/L9E (COG0097): NIAKO_RS22925 (WP_014220836.1, 184 aa)
- RplI, Ribosomal protein L9 (COG0359): NIAKO_RS25185 (WP_014221277.1, 148 aa)
- RplJ, Ribosomal protein L10 (COG0244): NIAKO_RS24190 (WP_014221088.1, 181 aa)
- RplK, Ribosomal protein L11 (COG0080): NIAKO_RS24200 (WP_014221090.1, 147 aa)
- RplL, Ribosomal protein L7/L12 (COG0222): NIAKO_RS24185 (WP_014221087.1, 124 aa)
- RplM, Ribosomal protein L13 (COG0102): NIAKO_RS29705 (WP_014222169.1, 147 aa)
- RplN, Ribosomal protein L14 (COG0093): NIAKO_RS22950 (WP_014220841.1, 122 aa)
- RplO, Ribosomal protein L15 (COG0200): NIAKO_RS22905 (WP_014220832.1, 149 aa)
- RplP, Ribosomal protein L16/L10AE (COG0197): NIAKO_RS22965 (WP_014220844.1, 139 aa)
- RplQ, Ribosomal protein L17 (COG0203): NIAKO_RS21845 (WP_014220626.1, 168 aa)
- RplR, Ribosomal protein L18 (COG0256): NIAKO_RS22920 (WP_280513749.1, 120 aa)
- RplS, Ribosomal protein L19 (COG0335): NIAKO_RS27550 (WP_014221740.1, 123 aa)
- RplT, Ribosomal protein L20 (COG0292): NIAKO_RS10755 (WP_014218450.1, 114 aa)
- RplU, Ribosomal protein L21 (COG0261): NIAKO_RS02835 (WP_014216885.1, 100 aa)
- RplV, Ribosomal protein L22 (COG0091): NIAKO_RS22975 (WP_014220846.1, 113 aa)
- RplW, Ribosomal protein L23 (COG0089): NIAKO_RS22990 (WP_014220849.1, 99 aa)
- RplX, Ribosomal protein L24 (COG0198): NIAKO_RS22945 (WP_014220840.1, 112 aa)
- RplY, Ribosomal protein L25 (general stress protein Ctc) (COG1825): NIAKO_RS00890 (WP_014216494.1, 216 aa)
- RpmA, Ribosomal protein L27 (COG0211): NIAKO_RS02830 (WP_014216884.1, 85 aa)
- RpmB, Ribosomal protein L28 (COG0227): NIAKO_RS12720 (WP_014218836.1, 78 aa)
- RpmC, Ribosomal protein L29 (COG0255): NIAKO_RS22960 (WP_014220843.1, 69 aa)
- RpmD, Ribosomal protein L30/L7E (COG1841): NIAKO_RS22910 (WP_014220833.1, 60 aa)
- RpmE, Ribosomal protein L31 (COG0254): NIAKO_RS10700 (WP_014218439.1, 83 aa)
- RpmF, Ribosomal protein L32 (COG0333): NIAKO_RS37895 (WP_014220516.1, 60 aa)
- RpmG, Ribosomal protein L33 (COG0267): NIAKO_RS12715 (WP_014218835.1, 60 aa)
- RpmH, Ribosomal protein L34 (COG0230): NIAKO_RS32465 (WP_014222732.1, 51 aa)
- RpmI, Ribosomal protein L35 (COG0291): NIAKO_RS10760 (WP_014218451.1, 65 aa)
- RpmJ, Ribosomal protein L36 (COG0257): NIAKO_RS37905 (WP_014220631.1, 38 aa)

Pathway or system: Ribosome 50S subunit.
